Pentose phosphate pathway in Prochlorococcus marinus str MIT 9515
Subsystem of EMBL GEMs Prochlorococcus marinus str MIT 9515, a genome-scale metabolic model of Prochlorococcus marinus str MIT 9515. It holds 11 reactions and 9 genes.
The model file names no subsystems; reactions are grouped by the subsystem or pathway that their identifiers have in BiGG, VMH, KEGG or MetaCyc, so a group may be only a fragment of its pathway.

reaction | equation | compartment | EC | gene rule | PMID
Sedoheptulose 1,7-bisphosphate D-glyceraldehyde-3-phosphate-lyase | Sedoheptulose 1,7-bisphosphate <-> Dihydroxyacetone phosphate + D-Erythrose 4-phosphate | cytosol | 4.1.2.13 | WP_011820115.1 | -
Transaldolase | Glyceraldehyde 3-phosphate + Sedoheptulose 7-phosphate <-> D-Erythrose 4-phosphate + D-Fructose 6-phosphate | cytosol | 2.2.1.2 | WP_011819899.1 | -
Transketolase | D-Erythrose 4-phosphate + D-Xylulose 5-phosphate <-> D-Fructose 6-phosphate + Glyceraldehyde 3-phosphate | cytosol | 2.2.1.1 | WP_011821090.1 | -
Transketolase | Alpha-D-Ribose 5-phosphate + D-Xylulose 5-phosphate <-> Glyceraldehyde 3-phosphate + Sedoheptulose 7-phosphate | cytosol | 2.2.1.1 | WP_011821090.1 | -
Beta-D-Glucose-6-phosphate NADP+ 1-oxoreductase | NADP+ + Beta D glucose 6 phosphate -> 6-phospho-D-glucono-1,5-lactone + H+ + NADPH | cytosol | 1.1.1.49 | WP_011820471.1 | -
Glucose 6-phosphate dehydrogenase | D-Glucose 6-phosphate + NADP+ <-> 6-phospho-D-glucono-1,5-lactone + H+ + NADPH | cytosol | 1.1.1.49 | WP_011820471.1 | -
6-phosphogluconolactonase | 6-phospho-D-glucono-1,5-lactone + H2O -> 6-Phospho-D-gluconate + H+ | cytosol | 3.1.1.31 | WP_011820126.1 | -
Phosphogluconate dehydrogenase | 6-Phospho-D-gluconate + NADP+ -> CO2 + NADPH + D-Ribulose 5-phosphate | cytosol | 1.1.1.44 | WP_011820127.1 | -
Ribulose 5-phosphate 3-epimerase | D-Ribulose 5-phosphate <-> D-Xylulose 5-phosphate | cytosol | 5.1.3.1 | WP_011820131.1 | -
Ribose-5-phosphate isomerase | Alpha-D-Ribose 5-phosphate <-> D-Ribulose 5-phosphate | cytosol | 5.3.1.6 | WP_011820969.1 | -
Sedoheptulose-bisphosphatase | H2O + Sedoheptulose 1,7-bisphosphate -> Phosphate + Sedoheptulose 7-phosphate | cytosol | 3.1.3.37 | WP_011820130.1 | -

Genes: WP_011820115.1, WP_011820471.1, WP_011820127.1, WP_011820126.1, WP_011820131.1, WP_011820969.1, WP_011820130.1, WP_011819899.1, WP_011821090.1